1,4-dihydroxy-2-naphthoate biosynthesis in Halobacillus faecis

Class: Quinol/quinone metabolism. Proteins placed by automatic annotation (unreviewed entries).

Sub-pathway: 1,4-dihydroxy-2-naphthoate from chorismate
Step 1 of 7: isochorismate synthase (EC 5.4.4.2). Genes: menF (HFA01_24990, A0A511WTI2)
  chorismate = isochorismate [RHEA:18985]
Step 2 of 7: 2-succinyl-5-enolpyruvyl-6-hydroxy-3-cyclohexene-1-carboxylic-acid synthase (EC 2.2.1.9). Genes: menD (HFA01_24980, A0A511WST6)
  isochorismate + 2-oxoglutarate + H(+) = 5-enolpyruvoyl-6-hydroxy-2-succinyl-cyclohex-3-ene-1-carboxylate + CO2 [RHEA:25593]
Step 3 of 7: 2-succinyl-6-hydroxy-2,4-cyclohexadiene-1-carboxylate synthase (EC 4.2.99.20). Genes: menH (HFA01_24970, A0A511WSY4)
  5-enolpyruvoyl-6-hydroxy-2-succinyl-cyclohex-3-ene-1-carboxylate = (1R,6R)-6-hydroxy-2-succinyl-cyclohexa-2,4-diene-1-carboxylate + pyruvate [RHEA:25597]
Step 5 of 7: o-succinylbenzoate--CoA ligase (EC 6.2.1.26). Genes: menE (HFA01_24950, A0A511WVA0)
  2-succinylbenzoate + ATP + CoA = 2-succinylbenzoyl-CoA + AMP + diphosphate [RHEA:17009]
Step 6 of 7: 1,4-dihydroxy-2-naphthoyl-CoA synthase (EC 4.1.3.36). Genes: menB (HFA01_24960, A0A511WSU0)
  2-succinylbenzoyl-CoA + H(+) = 1,4-dihydroxy-2-naphthoyl-CoA + H2O [RHEA:26562]

Not placed at a step:
Other members. Genes: menC (HFA01_24940, A0A511WXU5)
